Organism: Claviceps purpurea 20.1. Proteins placed by automatic annotation (unreviewed entries).

Member: enoyl-CoA hydratase 2 (EC 4.2.1.119); (3R)-hydroxyacyl-CoA dehydrogenase (EC 1.1.1.n12). Genes: CPUR_07708 (M1VY60)
  a (3R)-3-hydroxyacyl-CoA = a (2E)-enoyl-CoA + H2O [RHEA:26526]
  a (3R)-3-hydroxyacyl-CoA + NAD(+) = a 3-oxoacyl-CoA + NADH + H(+) [RHEA:32711]
Other members. Genes: CPUR_05875 (M1VWX2)

Pathway: fatty acid beta-oxidation (lipid metabolism) in Claviceps purpurea 20.1.
